MapMan bin: RNA biosynthesis > transcriptional regulation > WRKY transcription factor activity > WRKY-regulatory transcriptional co-factor (VQ)
Species: Phyllostachys edulis
Database: MapMan bin assignment (PLAZA 5.0)
Identifier: 15.5.22.2
Parent bin: RNA biosynthesis > transcriptional regulation > WRKY transcription factor activity

Genes assigned to this bin (6):
PH02Gene39492, PH02Gene15105, PH02Gene20416, PH02Gene08000, PH02Gene00005, PH02Gene13767
